One subsystem of Gut microbiome atlas model msp_0393, a genome-scale metabolic model of unclassified Ruminococcaceae (metagenomic species pangenome msp_0393): 5 reactions.
The model file names no subsystems; reactions are grouped by the subsystem or pathway that their identifiers have in BiGG, VMH, KEGG or MetaCyc, so a group may be only a fragment of its pathway.

- H2O + Benzoyl phosphate → Phosphate + 2 H+ + Benzoate in the cytosol. Benzoyl phosphate phosphohydrolase (EC 3.6.1.7), no gene assigned.
- H2O + 4-Nitrophenyl phosphate → Phosphate + H+ + PNP in the cytosol. 4-Nitrophenyl phosphate phosphohydrolase (EC 3.1.3.1, 3.1.3.2, 3.1.3.41), no gene assigned.
- NADPH + H+ + Chinone → NADP + Quinol in the cytosol. NADPH:p-benzoquinone oxidoreductase (EC 1.6.5.6, 1.6.5.2), no gene assigned.
- H2O + Benzamide → NH3 + Benzoate in the cytosol. Acylamide aminohydrolase (EC 3.5.1.4), no gene assigned.
- Acetyl-CoA + 3-Hydroxy-5-oxohexanoate ⇌ Acetate + 3-Hydroxy-5-oxohexanoyl-CoA in the cytosol. 3-hydroxy-5-oxohexanoyl-CoA:acetate CoA-transferase (EC 2.8.3.8), no gene assigned.

Subsystem: Aminobenzoate degradation